Organism: Alysiella filiformis DSM 16848. Proteins placed by automatic annotation (unreviewed entries).

Sub-pathway: S-adenosyl-L-methionine from L-methionine
Step 1 of 1: methionine adenosyltransferase (EC 2.5.1.6). Genes: metK (SAMN02746062_00498, A0A286E5B7)
  L-methionine + ATP + H2O = S-adenosyl-L-methionine + phosphate + diphosphate [RHEA:21080]

Pathway: S-adenosyl-L-methionine biosynthesis (amino-acid biosynthesis) in Alysiella filiformis DSM 16848.
